L-valine biosynthesis in Paracidovorax avenae ATCC 19860

Class: Amino-acid biosynthesis. Proteins placed by automatic annotation (unreviewed entries).

Sub-pathway: L-valine from pyruvate
Step 1 of 4: acetolactate synthase (EC 2.2.1.6). Genes: Acav_2171 (F0QAP2), Acav_2172 (F0QAP3)
  2 pyruvate + H(+) = (2S)-2-acetolactate + CO2 [RHEA:25249]
Step 2 of 4: ketol-acid reductoisomerase (NADP(+)) (EC 1.1.1.86); ketol-acid reductoisomerase [NAD(P)(+)] (EC 1.1.1.383). Genes: ilvC (Acav_2173, F0QAP4)
  (2R)-2,3-dihydroxy-3-methylbutanoate + NADP(+) = (2S)-2-acetolactate + NADPH + H(+) [RHEA:22068]
  (2R,3R)-2,3-dihydroxy-3-methylpentanoate + NADP(+) = (S)-2-ethyl-2-hydroxy-3-oxobutanoate + NADPH + H(+) [RHEA:13493]
Step 3 of 4: dihydroxy-acid dehydratase (EC 4.2.1.9). Genes: ilvD (Acav_1543, F0Q3T6)
  (2R)-2,3-dihydroxy-3-methylbutanoate = 3-methyl-2-oxobutanoate + H2O [RHEA:24809]
  (2R,3R)-2,3-dihydroxy-3-methylpentanoate = (S)-3-methyl-2-oxopentanoate + H2O [RHEA:27694]
Step 4 of 4: branched-chain-amino-acid transaminase (EC 2.6.1.42). Genes: ilvE (Acav_0321, F0Q3K2)
  L-leucine + 2-oxoglutarate = 4-methyl-2-oxopentanoate + L-glutamate [RHEA:18321]
  L-valine + 2-oxoglutarate = 3-methyl-2-oxobutanoate + L-glutamate [RHEA:24813]
  L-isoleucine + 2-oxoglutarate = (S)-3-methyl-2-oxopentanoate + L-glutamate [RHEA:24801]
